D-ribose degradation in Meloidogyne hapla

Class: Carbohydrate metabolism. Proteins placed by automatic annotation (unreviewed entries).

Sub-pathway: D-ribose 5-phosphate from beta-D-ribopyranose
Step 2 of 2: ribokinase (EC 2.7.1.15). Genes: A0A1I8C0C8
  D-ribose + ATP = D-ribose 5-phosphate + ADP + H(+) [RHEA:13697]
